Bacterial secretion system - Pulveribacter suum
KEGG pathway melm03070
Organism: Pulveribacter suum (Prokaryotes > Bacteria > Betaproteobacteria > Pulveribacter)
Derived from the reference map by orthology, which does not show that the pathway is active here.
Class: Environmental Information Processing > Membrane transport

Genes:
C7H73_09625: channel protein TolC [K12340]
gspD (C7H73_15030): type II secretion system protein GspD [K02453]
gspD (C7H73_14560): type II secretion system protein GspD [K02453]
C7H73_14515: general secretion pathway protein C [K02452]
C7H73_15075: type II secretion system protein F [K02455]
gspF (C7H73_14580): type II secretion system protein GspF [K02455]
gspG (C7H73_15070): type II secretion system protein GspG [K02456]
gspG (C7H73_14520): type II secretion system protein GspG [K02456]
gspH (C7H73_15065): type II secretion system protein GspH [K02457]
gspH (C7H73_14525): type II secretion system protein GspH [K02457]
C7H73_15060: general secretion pathway protein GspI [K02458]
gspI (C7H73_14530): type II secretion system protein GspI [K02458]
C7H73_15055: general secretion pathway protein GspJ [K02459]
C7H73_14535: general secretion pathway protein GspJ [K02459]
C7H73_15050: general secretion pathway protein GspK [K02460]
C7H73_14540: general secretion pathway protein GspK [K02460]
C7H73_14545: general secretion pathway protein GspL [K02461]
C7H73_15040: general secretion pathway protein GspM [K02462]
C7H73_14550: general secretion pathway protein GspM [K02462]
gspE (C7H73_15080): type II secretion system protein GspE [K02454; EC 7.4.2.8]
C7H73_14565: type II secretion system protein GspE [K02454; EC 7.4.2.8]
C7H73_14145: type II secretion system protein E [K02454; EC 7.4.2.8]
secD (C7H73_02760): protein translocase subunit SecD [K03072]
C7H73_02765: protein translocase subunit SecF [K03074]
C7H73_03225: preprotein translocase subunit SecE [K03073]
C7H73_13390: preprotein translocase subunit SecG [K03075]
C7H73_00470: preprotein translocase subunit SecY [K03076]
C7H73_02755: preprotein translocase subunit YajC [K03210]
C7H73_00645: membrane protein insertase YidC [K03217]
C7H73_13905: preprotein translocase subunit SecA [K03070; EC 7.4.2.8]
C7H73_04815: signal recognition particle-docking protein FtsY [K03110]
C7H73_04900: protein-export chaperone SecB [K03071]
C7H73_04385: signal recognition particle protein [K03106; EC 3.6.5.4]
C7H73_13975: twin-arginine translocase subunit TatA [K03116]
tatB (C7H73_13970): twin-arginine translocase subunit TatB [K03117]
tatC (C7H73_13965): twin-arginine translocase subunit TatC [K03118]
C7H73_11475: conjugal transfer protein TraG [K03205; EC 7.4.2.8]
